One subsystem of AGORA2 Alistipes onderdonkii ERR2230093, a genome-scale metabolic model of Alistipes onderdonkii ERR2230093, version 2.01: 92 reactions and 12 genes.

1. enoyl-[acyl-carrier-protein] reductase (NADH) (n-C10:0), EC 1.3.1.9
   H+ + NADH + trans-Dec-2-enoyl-[acyl-carrier protein] -> Decanoyl-ACP (n-C10:0ACP) + NAD+  (cytosol)
   Genes: ERR2230093.contigs.RAST.CDS.2728

2. 3-oxoacyl-[acyl-carrier-protein] synthase (n-C12:0), EC 2.3.1.41
   Decanoyl-ACP (n-C10:0ACP) + H+ + Malonyl-[acyl-carrier protein] -> 3-Oxododecanoyl-[acyl-carrier protein] + acyl carrier protein + CO2  (cytosol)
   Genes: ((ERR2230093.contigs.RAST.CDS.939 or ERR2230093.contigs.RAST.CDS.1748 or ERR2230093.contigs.RAST.CDS.1749) and ERR2230093.contigs.RAST.CDS.2539) or ERR2230093.contigs.RAST.CDS.1755

3. 3-oxoacyl-[acyl-carrier-protein] reductase (n-C12:0), EC 1.1.1.100
   3-Oxododecanoyl-[acyl-carrier protein] + H+ + NADPH <-> (R)-3-Hydroxydodecanoyl-[acyl-carrier protein] + NADP+  (cytosol)
   Genes: ERR2230093.contigs.RAST.CDS.1756 or ERR2230093.contigs.RAST.CDS.1229 or ERR2230093.contigs.RAST.CDS.1747

4. Fatty-acyl-ACP synthase (n-C14:0ACP), reversed
   acyl carrier protein + CO2 + H2O + Myristoyl-ACP (n-C14:0ACP) + 2 NADP+ -> Dodecanoyl-ACP (n-C12:0ACP) + 3 H+ + Malonyl-[acyl-carrier protein] + 2 NADPH  (cytosol)

5. 3-oxoacyl-[acyl-carrier-protein] synthase (n-C14:0), EC 2.3.1.41
   Dodecanoyl-ACP (n-C12:0ACP) + H+ + Malonyl-[acyl-carrier protein] -> 3-Oxotetradecanoyl-[acyl-carrier protein] + acyl carrier protein + CO2  (cytosol)
   Genes: (ERR2230093.contigs.RAST.CDS.2539 and (ERR2230093.contigs.RAST.CDS.1748 or ERR2230093.contigs.RAST.CDS.1749 or ERR2230093.contigs.RAST.CDS.939)) or ERR2230093.contigs.RAST.CDS.1755

6. 3-oxoacyl-[acyl-carrier-protein] reductase (n-C14:0), EC 1.1.1.100
   3-Oxotetradecanoyl-[acyl-carrier protein] + H+ + NADPH <-> (R)-3-Hydroxytetradecanoyl-[acyl-carrier protein] + NADP+  (cytosol)
   Genes: ERR2230093.contigs.RAST.CDS.1756 or ERR2230093.contigs.RAST.CDS.1229 or ERR2230093.contigs.RAST.CDS.1747

7. 3-oxoacyl-[acyl-carrier-protein] synthase (n-C10:0), EC 2.3.1.41
   H+ + Malonyl-[acyl-carrier protein] + Octanoyl-ACP (n-C8:0ACP) -> 3-Oxodecanoyl-[acyl-carrier protein] + acyl carrier protein + CO2  (cytosol)
   Genes: (ERR2230093.contigs.RAST.CDS.2539 and (ERR2230093.contigs.RAST.CDS.939 or ERR2230093.contigs.RAST.CDS.1748 or ERR2230093.contigs.RAST.CDS.1749)) or ERR2230093.contigs.RAST.CDS.1755

8. 3-oxoacyl-[acyl-carrier-protein] reductase (n-C10:0), EC 1.1.1.100
   3-Oxodecanoyl-[acyl-carrier protein] + H+ + NADPH <-> (R)-3-Hydroxydecanoyl-[acyl-carrier protein] + NADP+  (cytosol)
   Genes: ERR2230093.contigs.RAST.CDS.1747 or ERR2230093.contigs.RAST.CDS.1756 or ERR2230093.contigs.RAST.CDS.1229

9. 10-methyl-undecanoyl-ACPmalonyl-[acyl-carrier-protein] C-acyltransferase (decarboxylating), EC 2.3.1.41
   10-methyl-undecanoyl-ACP + H+ + Malonyl-[acyl-carrier protein] -> 12-methyl-3-oxo-tridecanoyl-ACP + acyl carrier protein + CO2  (cytosol)
   Genes: ERR2230093.contigs.RAST.CDS.2539 and (ERR2230093.contigs.RAST.CDS.939 or ERR2230093.contigs.RAST.CDS.1748 or ERR2230093.contigs.RAST.CDS.1749)

10. 12-methyl-3-oxo-tridecanoyl-ACPNADP+ oxidoreductase, EC 1.1.1.100
   12-methyl-3-oxo-tridecanoyl-ACP + H+ + NADPH <-> 12-methyl-3-hydroxy-tridecanoyl-ACP + NADP+  (cytosol)
   Genes: ERR2230093.contigs.RAST.CDS.1229 or ERR2230093.contigs.RAST.CDS.1756 or ERR2230093.contigs.RAST.CDS.1747

11. 10-methyl-dodecanoyl-ACPmalonyl-[acyl-carrier-protein] C-acyltransferase (decarboxylating), EC 2.3.1.41
   10-methyl-dodecanoyl-ACP + H+ + Malonyl-[acyl-carrier protein] -> 12-methyl-3-oxo-tetra-decanoyl-ACP + acyl carrier protein + CO2  (cytosol)
   Genes: (ERR2230093.contigs.RAST.CDS.1749 or ERR2230093.contigs.RAST.CDS.1748 or ERR2230093.contigs.RAST.CDS.939) and ERR2230093.contigs.RAST.CDS.2539

12. 12-methyl-3-oxo-tetra-decanoyl-ACPNADP+ oxidoreductase, EC 1.1.1.100
   12-methyl-3-oxo-tetra-decanoyl-ACP + H+ + NADPH <-> 12-methyl-3-hydroxy-tetra-decanoyl-ACP + NADP+  (cytosol)
   Genes: ERR2230093.contigs.RAST.CDS.1756 or ERR2230093.contigs.RAST.CDS.1229 or ERR2230093.contigs.RAST.CDS.1747

13. 11-methyl-dodecanoyl-ACPmalonyl-[acyl-carrier-protein] C-acyltransferase (decarboxylating), EC 2.3.1.41
   11-methyl-dodecanoyl-ACP + H+ + Malonyl-[acyl-carrier protein] -> 13-methyl-3-oxo-tetra-decanoyl-ACP + acyl carrier protein + CO2  (cytosol)
   Genes: ERR2230093.contigs.RAST.CDS.2539 and (ERR2230093.contigs.RAST.CDS.1749 or ERR2230093.contigs.RAST.CDS.1748 or ERR2230093.contigs.RAST.CDS.939)

14. 13-methyl-3-oxo-tetra-decanoyl-ACPNADP+ oxidoreductase, EC 1.1.1.100
   13-methyl-3-oxo-tetra-decanoyl-ACP + H+ + NADPH <-> 13-methyl-3-hydroxy-tetra-decanoyl-ACP + NADP+  (cytosol)
   Genes: ERR2230093.contigs.RAST.CDS.1747 or ERR2230093.contigs.RAST.CDS.1229 or ERR2230093.contigs.RAST.CDS.1756

15. 12-methyl-tridecanoyl-ACPmalonyl-[acyl-carrier-protein] C-acyltransferase (decarboxylating), EC 2.3.1.41
   12-methyl-tridecanoyl-ACP + H+ + Malonyl-[acyl-carrier protein] -> 14-methyl-3-oxo-pentadecanoyl-ACP + acyl carrier protein + CO2  (cytosol)
   Genes: (ERR2230093.contigs.RAST.CDS.1748 or ERR2230093.contigs.RAST.CDS.1749 or ERR2230093.contigs.RAST.CDS.939) and ERR2230093.contigs.RAST.CDS.2539

16. 14-methyl-3-oxo-pentadecanoyl-ACPNADP+ oxidoreductase, EC 1.1.1.100
   14-methyl-3-oxo-pentadecanoyl-ACP + H+ + NADPH <-> 14-methyl-3-hydroxy-pentadecanoyl-ACP + NADP+  (cytosol)
   Genes: ERR2230093.contigs.RAST.CDS.1756 or ERR2230093.contigs.RAST.CDS.1229 or ERR2230093.contigs.RAST.CDS.1747

17. 12-methyl-tetra-decanoyl-ACPmalonyl-[acyl-carrier-protein] C-acyltransferase (decarboxylating), EC 2.3.1.41
   12-methyl-tetra-decanoyl-ACP + H+ + Malonyl-[acyl-carrier protein] -> 14-methyl-3-oxo-hexa-decanoyl-ACP + acyl carrier protein + CO2  (cytosol)
   Genes: (ERR2230093.contigs.RAST.CDS.939 or ERR2230093.contigs.RAST.CDS.1748 or ERR2230093.contigs.RAST.CDS.1749) and ERR2230093.contigs.RAST.CDS.2539

18. 14-methyl-3-oxo-hexa-decanoyl-ACPNADP+ oxidoreductase, EC 1.1.1.100
   14-methyl-3-oxo-hexa-decanoyl-ACP + H+ + NADPH <-> 14-methyl-3-hydroxy-hexa-decanoyl-ACP + NADP+  (cytosol)
   Genes: ERR2230093.contigs.RAST.CDS.1229 or ERR2230093.contigs.RAST.CDS.1756 or ERR2230093.contigs.RAST.CDS.1747

19. 13-methyl-tetra-decanoyl-ACPmalonyl-[acyl-carrier-protein] C-acyltransferase (decarboxylating), EC 2.3.1.41
   13-methyl-tetra-decanoyl-ACP + H+ + Malonyl-[acyl-carrier protein] -> 15-methyl-3-oxo-hexa-decanoyl-ACP + acyl carrier protein + CO2  (cytosol)
   Genes: ERR2230093.contigs.RAST.CDS.2539 and (ERR2230093.contigs.RAST.CDS.1749 or ERR2230093.contigs.RAST.CDS.1748 or ERR2230093.contigs.RAST.CDS.939)

20. 15-methyl-3-oxo-hexa-decanoyl-ACPNADP+ oxidoreductase, EC 1.1.1.100
   15-methyl-3-oxo-hexa-decanoyl-ACP + H+ + NADPH <-> 15-methyl-3-hydroxy-hexa-decanoyl-ACP + NADP+  (cytosol)
   Genes: ERR2230093.contigs.RAST.CDS.1229 or ERR2230093.contigs.RAST.CDS.1756 or ERR2230093.contigs.RAST.CDS.1747

21. 3-oxoacyl-[acyl-carrier-protein] synthase (n-C16:0), EC 2.3.1.41
   H+ + Malonyl-[acyl-carrier protein] + Myristoyl-ACP (n-C14:0ACP) -> 3-Oxohexadecanoyl-[acyl-carrier protein] + acyl carrier protein + CO2  (cytosol)
   Genes: (ERR2230093.contigs.RAST.CDS.2539 and (ERR2230093.contigs.RAST.CDS.939 or ERR2230093.contigs.RAST.CDS.1749 or ERR2230093.contigs.RAST.CDS.1748)) or ERR2230093.contigs.RAST.CDS.1755

22. 3-oxoacyl-[acyl-carrier-protein] reductase (n-C16:0), EC 1.1.1.100
   3-Oxohexadecanoyl-[acyl-carrier protein] + H+ + NADPH <-> R-3-hydroxypalmitoyl-[acyl-carrier protein] + NADP+  (cytosol)
   Genes: ERR2230093.contigs.RAST.CDS.1229 or ERR2230093.contigs.RAST.CDS.1756 or ERR2230093.contigs.RAST.CDS.1747

23. 3-oxoacyl-[acyl-carrier-protein] synthase (n-C18:0), EC 2.3.1.41
   H+ + Malonyl-[acyl-carrier protein] + Palmitoyl-ACP (n-C16:0ACP) -> 3-Oxooctadecanoyl-[acyl-carrier protein] + acyl carrier protein + CO2  (cytosol)
   Genes: ERR2230093.contigs.RAST.CDS.2539 and (ERR2230093.contigs.RAST.CDS.939 or ERR2230093.contigs.RAST.CDS.1749 or ERR2230093.contigs.RAST.CDS.1748)

24. 3-oxoacyl-[acyl-carrier-protein] reductase (n-C18:0), EC 1.1.1.100
   3-Oxooctadecanoyl-[acyl-carrier protein] + H+ + NADPH <-> (R)-3-Hydroxyoctadecanoyl-[acyl-carrier protein] + NADP+  (cytosol)
   Genes: ERR2230093.contigs.RAST.CDS.1747 or ERR2230093.contigs.RAST.CDS.1229 or ERR2230093.contigs.RAST.CDS.1756

25. 2-methylpropionyl-ACPmalonyl-[acyl-carrier-protein] C-acyltransferase (decarboxylating), EC 2.3.1.41
   2-methylpropionyl-ACP,isobutyryl-ACP + H+ + Malonyl-[acyl-carrier protein] -> 4-methyl-3-oxo-pentanoyl-ACP + acyl carrier protein + CO2  (cytosol)
   Genes: ERR2230093.contigs.RAST.CDS.2539 and (ERR2230093.contigs.RAST.CDS.1749 or ERR2230093.contigs.RAST.CDS.1748 or ERR2230093.contigs.RAST.CDS.939)

26. 4-methyl-3-oxo-pentanoyl-ACPNADP+ oxidoreductase, EC 1.1.1.100
   4-methyl-3-oxo-pentanoyl-ACP + H+ + NADPH <-> 4-methyl-3-hydroxy-pentanoyl-ACP + NADP+  (cytosol)
   Genes: ERR2230093.contigs.RAST.CDS.1229 or ERR2230093.contigs.RAST.CDS.1756 or ERR2230093.contigs.RAST.CDS.1747

27. 3-methylbutanoyl-ACPmalonyl-[acyl-carrier-protein] C-acyltransferase (decarboxylating), EC 2.3.1.41
   3-methylbutanoyl-ACP,isovaleryl-ACP + H+ + Malonyl-[acyl-carrier protein] -> 5-methyl-3-oxo-hexanoyl-ACP + acyl carrier protein + CO2  (cytosol)
   Genes: ERR2230093.contigs.RAST.CDS.2539 and (ERR2230093.contigs.RAST.CDS.1748 or ERR2230093.contigs.RAST.CDS.1749 or ERR2230093.contigs.RAST.CDS.939)

28. 5-methyl-3-oxo-hexanoyl-ACPNADP+ oxidoreductase, EC 1.1.1.100
   5-methyl-3-oxo-hexanoyl-ACP + H+ + NADPH <-> 5-methyl-3-hydroxy-hexanoyl-ACP + NADP+  (cytosol)
   Genes: ERR2230093.contigs.RAST.CDS.1229 or ERR2230093.contigs.RAST.CDS.1756 or ERR2230093.contigs.RAST.CDS.1747

29. 4-methyl-3-oxo-hexanoyl-ACPmalonyl-[acyl-carrier-protein] C-acyltransferase (decarboxylating), EC 2.3.1.41
   2-methylbutanoyl-ACP,2-methylbutyryl-ACP + H+ + Malonyl-[acyl-carrier protein] -> 4-methyl-3-oxo-hexanoyl-ACP + acyl carrier protein + CO2  (cytosol)
   Genes: (ERR2230093.contigs.RAST.CDS.939 or ERR2230093.contigs.RAST.CDS.1748 or ERR2230093.contigs.RAST.CDS.1749) and ERR2230093.contigs.RAST.CDS.2539

30. 4-methyl-3-oxo-hexanoyl-ACPNADP+ oxidoreductase, EC 1.1.1.100
   4-methyl-3-oxo-hexanoyl-ACP + H+ + NADPH <-> 4-methyl-3-hydroxy-hexanoyl-ACP + NADP+  (cytosol)
   Genes: ERR2230093.contigs.RAST.CDS.1747 or ERR2230093.contigs.RAST.CDS.1756 or ERR2230093.contigs.RAST.CDS.1229

31. 4-methyl-pentanoyl-ACPmalonyl-[acyl-carrier-protein] C-acyltransferase (decarboxylating), EC 2.3.1.41
   4-methyl-pentanoyl-ACP + H+ + Malonyl-[acyl-carrier protein] -> 6-methyl-3-oxo-heptanoyl-ACP + acyl carrier protein + CO2  (cytosol)
   Genes: (ERR2230093.contigs.RAST.CDS.939 or ERR2230093.contigs.RAST.CDS.1749 or ERR2230093.contigs.RAST.CDS.1748) and ERR2230093.contigs.RAST.CDS.2539

32. 6-methyl-3-oxo-heptanoyl-ACPNADP+ oxidoreductase, EC 1.1.1.100
   6-methyl-3-oxo-heptanoyl-ACP + H+ + NADPH <-> 6-methyl-3-hydroxy-heptanoyl-ACP + NADP+  (cytosol)
   Genes: ERR2230093.contigs.RAST.CDS.1229 or ERR2230093.contigs.RAST.CDS.1756 or ERR2230093.contigs.RAST.CDS.1747

33. 4-methyl-hexanoyl-ACPmalonyl-[acyl-carrier-protein] C-acyltransferase (decarboxylating), EC 2.3.1.41
   4-methyl-hexanoyl-ACP + H+ + Malonyl-[acyl-carrier protein] -> 6-methyl-3-oxo-octanoyl-ACP + acyl carrier protein + CO2  (cytosol)
   Genes: ERR2230093.contigs.RAST.CDS.2539 and (ERR2230093.contigs.RAST.CDS.1748 or ERR2230093.contigs.RAST.CDS.1749 or ERR2230093.contigs.RAST.CDS.939)

34. 6-methyl-3-oxo-octanoyl-ACPNADP+ oxidoreductase, EC 1.1.1.100
   6-methyl-3-oxo-octanoyl-ACP + H+ + NADPH <-> 6-methyl-3-hydroxy-octanoyl-ACP + NADP+  (cytosol)
   Genes: ERR2230093.contigs.RAST.CDS.1747 or ERR2230093.contigs.RAST.CDS.1756 or ERR2230093.contigs.RAST.CDS.1229

35. 5-methyl-hexanoyl-ACPmalonyl-[acyl-carrier-protein] C-acyltransferase (decarboxylating), EC 2.3.1.41
   5-methyl-hexanoyl-ACP + H+ + Malonyl-[acyl-carrier protein] -> 7-methyl-3-oxo-octanoyl-ACP + acyl carrier protein + CO2  (cytosol)
   Genes: (ERR2230093.contigs.RAST.CDS.939 or ERR2230093.contigs.RAST.CDS.1749 or ERR2230093.contigs.RAST.CDS.1748) and ERR2230093.contigs.RAST.CDS.2539

36. 7-methyl-3-oxo-octanoyl-ACPNADP+ oxidoreductase, EC 1.1.1.100
   7-methyl-3-oxo-octanoyl-ACP + H+ + NADPH <-> 7-methyl-3-hydroxy-octanoyl-ACP + NADP+  (cytosol)
   Genes: ERR2230093.contigs.RAST.CDS.1747 or ERR2230093.contigs.RAST.CDS.1229 or ERR2230093.contigs.RAST.CDS.1756

37. 3-oxoacyl-[acyl-carrier-protein] synthase (n-C6:0), EC 2.3.1.41
   Butyryl-ACP (n-C4:0ACP) + H+ + Malonyl-[acyl-carrier protein] -> 3-Oxohexanoyl-[acyl-carrier protein] + acyl carrier protein + CO2  (cytosol)
   Genes: ((ERR2230093.contigs.RAST.CDS.939 or ERR2230093.contigs.RAST.CDS.1748 or ERR2230093.contigs.RAST.CDS.1749) and ERR2230093.contigs.RAST.CDS.2539) or ERR2230093.contigs.RAST.CDS.1755

38. 3-oxoacyl-[acyl-carrier-protein] reductase (n-C6:0), EC 1.1.1.100
   3-Oxohexanoyl-[acyl-carrier protein] + H+ + NADPH <-> (R)-3-Hydroxyhexanoyl-[acyl-carrier protein] + NADP+  (cytosol)
   Genes: ERR2230093.contigs.RAST.CDS.1747 or ERR2230093.contigs.RAST.CDS.1756 or ERR2230093.contigs.RAST.CDS.1229

39. 6-methyl-heptanoyl-ACPmalonyl-[acyl-carrier-protein] C-acyltransferase (decarboxylating), EC 2.3.1.41
   6-methyl-heptanoyl-ACP + H+ + Malonyl-[acyl-carrier protein] -> 8-methyl-3-oxo-nonanoyl-ACP + acyl carrier protein + CO2  (cytosol)
   Genes: (ERR2230093.contigs.RAST.CDS.1749 or ERR2230093.contigs.RAST.CDS.1748 or ERR2230093.contigs.RAST.CDS.939) and ERR2230093.contigs.RAST.CDS.2539

40. 8-methyl-3-oxo-nonanoyl-ACPNADP+ oxidoreductase, EC 1.1.1.100
   8-methyl-3-oxo-nonanoyl-ACP + H+ + NADPH <-> 8-methyl-3-hydroxy-nonanoyl-ACP + NADP+  (cytosol)
   Genes: ERR2230093.contigs.RAST.CDS.1747 or ERR2230093.contigs.RAST.CDS.1229 or ERR2230093.contigs.RAST.CDS.1756

41. 6-methyl-octanoyl-ACPmalonyl-[acyl-carrier-protein] C-acyltransferase (decarboxylating), EC 2.3.1.41
   6-methyl-octanoyl-ACP + H+ + Malonyl-[acyl-carrier protein] -> 8-methyl-3-oxo-decanoyl-ACP + acyl carrier protein + CO2  (cytosol)
   Genes: ERR2230093.contigs.RAST.CDS.2539 and (ERR2230093.contigs.RAST.CDS.1749 or ERR2230093.contigs.RAST.CDS.1748 or ERR2230093.contigs.RAST.CDS.939)

42. 8-methyl-3-oxo-decanoyl-ACPNADP+ oxidoreductase, EC 1.1.1.100
   8-methyl-3-oxo-decanoyl-ACP + H+ + NADPH <-> 8-methyl-3-hydroxy-decanoyl-ACP + NADP+  (cytosol)
   Genes: ERR2230093.contigs.RAST.CDS.1229 or ERR2230093.contigs.RAST.CDS.1756 or ERR2230093.contigs.RAST.CDS.1747

43. 7-methyl-octanoyl-ACPmalonyl-[acyl-carrier-protein] C-acyltransferase (decarboxylating), EC 2.3.1.41
   7-methyl-octanoyl-ACP + H+ + Malonyl-[acyl-carrier protein] -> 9-methyl-3-oxo-decanoyl-ACP + acyl carrier protein + CO2  (cytosol)
   Genes: (ERR2230093.contigs.RAST.CDS.1749 or ERR2230093.contigs.RAST.CDS.1748 or ERR2230093.contigs.RAST.CDS.939) and ERR2230093.contigs.RAST.CDS.2539

44. 9-methyl-3-oxo-decanoyl-ACPNADP+ oxidoreductase, EC 1.1.1.100
   9-methyl-3-oxo-decanoyl-ACP + H+ + NADPH <-> 9-methyl-3-hydroxy-decanoyl-ACP + NADP+  (cytosol)
   Genes: ERR2230093.contigs.RAST.CDS.1747 or ERR2230093.contigs.RAST.CDS.1229 or ERR2230093.contigs.RAST.CDS.1756

45. 3-oxoacyl-[acyl-carrier-protein] synthase (n-C8:0), EC 2.3.1.41
   H+ + Hexanoyl-ACP (n-C6:0ACP) + Malonyl-[acyl-carrier protein] -> 3-Oxooctanoyl-[acyl-carrier protein] + acyl carrier protein + CO2  (cytosol)
   Genes: ((ERR2230093.contigs.RAST.CDS.939 or ERR2230093.contigs.RAST.CDS.1749 or ERR2230093.contigs.RAST.CDS.1748) and ERR2230093.contigs.RAST.CDS.2539) or ERR2230093.contigs.RAST.CDS.1755

46. 3-oxoacyl-[acyl-carrier-protein] reductase (n-C8:0), EC 1.1.1.100
   3-Oxooctanoyl-[acyl-carrier protein] + H+ + NADPH <-> (R)-3-Hydroxyoctanoyl-[acyl-carrier protein] + NADP+  (cytosol)
   Genes: ERR2230093.contigs.RAST.CDS.1747 or ERR2230093.contigs.RAST.CDS.1756 or ERR2230093.contigs.RAST.CDS.1229

47. 8-methyl-decanoyl-ACPmalonyl-[acyl-carrier-protein] C-acyltransferase (decarboxylating), EC 2.3.1.41
   8-methyl-decanoyl-ACP + H+ + Malonyl-[acyl-carrier protein] -> 10-methyl-3-oxo-dodecanoyl-ACP + acyl carrier protein + CO2  (cytosol)
   Genes: (ERR2230093.contigs.RAST.CDS.1749 or ERR2230093.contigs.RAST.CDS.1748 or ERR2230093.contigs.RAST.CDS.939) and ERR2230093.contigs.RAST.CDS.2539

48. 10-methyl-3-oxo-dodecanoyl-ACPNADP+ oxidoreductase, EC 1.1.1.100
   10-methyl-3-oxo-dodecanoyl-ACP + H+ + NADPH <-> 10-methyl-3-hydroxy-dodecanoyl-ACP + NADP+  (cytosol)
   Genes: ERR2230093.contigs.RAST.CDS.1229 or ERR2230093.contigs.RAST.CDS.1756 or ERR2230093.contigs.RAST.CDS.1747

49. 8-methyl-nonanoyl-ACPmalonyl-[acyl-carrier-protein] C-acyltransferase (decarboxylating), EC 2.3.1.41
   8-methyl-nonanoyl-ACP + H+ + Malonyl-[acyl-carrier protein] -> 10-methyl-3-oxo-undecanoyl-ACP + acyl carrier protein + CO2  (cytosol)
   Genes: ERR2230093.contigs.RAST.CDS.2539 and (ERR2230093.contigs.RAST.CDS.1749 or ERR2230093.contigs.RAST.CDS.1748 or ERR2230093.contigs.RAST.CDS.939)

50. 10-methyl-3-oxo-undecanoyl-ACPNADP+ oxidoreductase, EC 1.1.1.100
   10-methyl-3-oxo-undecanoyl-ACP + H+ + NADPH <-> 10-methyl-3-hydroxy-undecanoyl-ACP + NADP+  (cytosol)
   Genes: ERR2230093.contigs.RAST.CDS.1756 or ERR2230093.contigs.RAST.CDS.1229 or ERR2230093.contigs.RAST.CDS.1747

51. 9-methyl-decanoyl-ACPmalonyl-[acyl-carrier-protein] C-acyltransferase (decarboxylating), EC 2.3.1.41
   9-methyl-decanoyl-ACP + H+ + Malonyl-[acyl-carrier protein] -> 11-methyl-3-oxo-dodecanoyl-ACP + acyl carrier protein + CO2  (cytosol)
   Genes: (ERR2230093.contigs.RAST.CDS.1748 or ERR2230093.contigs.RAST.CDS.1749 or ERR2230093.contigs.RAST.CDS.939) and ERR2230093.contigs.RAST.CDS.2539

52. 11-methyl-3-oxo-dodecanoyl-ACPNADP+ oxidoreductase, EC 1.1.1.100
   11-methyl-3-oxo-dodecanoyl-ACP + H+ + NADPH <-> 11-methyl-3-hydroxy-dodecanoyl-ACP + NADP+  (cytosol)
   Genes: ERR2230093.contigs.RAST.CDS.1747 or ERR2230093.contigs.RAST.CDS.1229 or ERR2230093.contigs.RAST.CDS.1756

53. beta-ketoacyl-ACP synthase, EC 2.3.1.41
   Acetyl-ACP + H+ + Malonyl-[acyl-carrier protein] -> acyl carrier protein + Acetoacetyl-ACP + CO2  (cytosol)
   Genes: (ERR2230093.contigs.RAST.CDS.2539 and (ERR2230093.contigs.RAST.CDS.1749 or ERR2230093.contigs.RAST.CDS.1748 or ERR2230093.contigs.RAST.CDS.939)) or ERR2230093.contigs.RAST.CDS.1755

54. 3-oxoacyl-[acyl-carrier-protein] reductase (n-C4:0), EC 1.1.1.100
   Acetoacetyl-ACP + H+ + NADPH <-> (3R)-3-Hydroxyacyl-[acyl-carrier protein] + NADP+  (cytosol)
   Genes: ERR2230093.contigs.RAST.CDS.1229 or ERR2230093.contigs.RAST.CDS.1756 or ERR2230093.contigs.RAST.CDS.1747

55. 10-methyl-trans-undec-2-enoyl-ACPNAD+ oxidoreductase (A-specific), EC 1.3.1.9
   10-methyl-trans-undec-2-enoyl-ACP + H+ + NADH -> 10-methyl-undecanoyl-ACP + NAD+  (cytosol)
   Genes: ERR2230093.contigs.RAST.CDS.2728

56. 10-methyl-trans-dodec-2-enoyl-ACPNAD+ oxidoreductase (A-specific), EC 1.3.1.9
   10-methyl-trans-dodec-2-enoyl-ACP + H+ + NADH -> 10-methyl-dodecanoyl-ACP + NAD+  (cytosol)
   Genes: ERR2230093.contigs.RAST.CDS.2728

57. 11-methyl-trans-dodec-2-enoyl-ACPNAD+ oxidoreductase (A-specific), EC 1.3.1.9
   11-methyl-trans-dodec-2-enoyl-ACP + H+ + NADH -> 11-methyl-dodecanoyl-ACP + NAD+  (cytosol)
   Genes: ERR2230093.contigs.RAST.CDS.2728

58. enoyl-[acyl-carrier-protein] reductase (NADH) (n-C12:0), EC 1.3.1.9
   H+ + NADH + trans-Dodec-2-enoyl-[acyl-carrier protein] -> Dodecanoyl-ACP (n-C12:0ACP) + NAD+  (cytosol)
   Genes: ERR2230093.contigs.RAST.CDS.2728

59. 12-methyl-trans-tridec-2-enoyl-ACPNAD+ oxidoreductase (A-specific), EC 1.3.1.9
   12-methyl-trans-tridec-2-enoyl-ACP + H+ + NADH -> 12-methyl-tridecanoyl-ACP + NAD+  (cytosol)
   Genes: ERR2230093.contigs.RAST.CDS.2728

60. 12-methyl-trans-tetra-dec-2-enoyl-ACPNAD+ oxidoreductase (A-specific), EC 1.3.1.9
   12-methyl-trans-tetra-dec-2-enoyl-ACP + H+ + NADH -> 12-methyl-tetra-decanoyl-ACP + NAD+  (cytosol)
   Genes: ERR2230093.contigs.RAST.CDS.2728

61. 13-methyl-trans-tetra-dec-2-enoyl-ACPNAD+ oxidoreductase (A-specific), EC 1.3.1.9
   13-methyl-trans-tetra-dec-2-enoyl-ACP + H+ + NADH -> 13-methyl-tetra-decanoyl-ACP + NAD+  (cytosol)
   Genes: ERR2230093.contigs.RAST.CDS.2728

62. enoyl-[acyl-carrier-protein] reductase (NADH) (n-C14:0), EC 1.3.1.9
   H+ + NADH + trans-Tetradec-2-enoyl-[acyl-carrier protein] -> Myristoyl-ACP (n-C14:0ACP) + NAD+  (cytosol)
   Genes: ERR2230093.contigs.RAST.CDS.2728

63. 14-methyl-trans-pentadec-2-enoyl-ACPNAD+ oxidoreductase (A-specific), EC 1.3.1.9
   14-methyl-trans-pentadec-2-enoyl-ACP + H+ + NADH -> 14-methyl-pentadecanoyl-ACP + NAD+  (cytosol)
   Genes: ERR2230093.contigs.RAST.CDS.2728

64. 14-methyl-trans-hexa-dec-2-enoyl-ACPNAD+ oxidoreductase (A-specific), EC 1.3.1.9
   14-methyl-trans-hexa-dec-2-enoyl-ACP + H+ + NADH -> 14-methyl-hexa-decanoyl-ACP + NAD+  (cytosol)
   Genes: ERR2230093.contigs.RAST.CDS.2728

65. 15-methyl-trans-hexa-dec-2-enoyl-ACPNAD+ oxidoreductase (A-specific), EC 1.3.1.9
   15-methyl-trans-hexa-dec-2-enoyl-ACP + H+ + NADH -> 15-methyl-hexa-decanoyl-ACP + NAD+  (cytosol)
   Genes: ERR2230093.contigs.RAST.CDS.2728

66. enoyl-[acyl-carrier-protein] reductase (NADH) (n-C16:0), EC 1.3.1.9
   H+ + NADH + trans-Hexadec-2-enoyl-[acyl-carrier protein] -> NAD+ + Palmitoyl-ACP (n-C16:0ACP)  (cytosol)
   Genes: ERR2230093.contigs.RAST.CDS.2728

67. enoyl-[acyl-carrier-protein] reductase (NADH) (n-C18:0), EC 1.3.1.9
   H+ + NADH + trans-octadec-2-enoyl-[acyl-carrier protein] -> NAD+ + Octadecanoyl-ACP (n-C18:0ACP)  (cytosol)
   Genes: ERR2230093.contigs.RAST.CDS.2728

68. enoyl-[acyl-carrier-protein] reductase (NADH) (n-C4:0), EC 1.3.1.9
   But-2-enoyl-[acyl-carrier protein] + H+ + NADH -> Butyryl-ACP (n-C4:0ACP) + NAD+  (cytosol)
   Genes: ERR2230093.contigs.RAST.CDS.2728

69. 4-methyl-trans-pent-2-enoyl-ACPNAD+ oxidoreductase (A-specific), EC 1.3.1.9
   4-methyl-trans-pent-2-enoyl-ACP + H+ + NADH -> 4-methyl-pentanoyl-ACP + NAD+  (cytosol)
   Genes: ERR2230093.contigs.RAST.CDS.2728

70. 4-methyl-trans-hex-2-enoyl-ACPNAD+ oxidoreductase (A-specific), EC 1.3.1.9
   4-methyl-trans-hex-2-enoyl-ACP + H+ + NADH -> 4-methyl-hexanoyl-ACP + NAD+  (cytosol)
   Genes: ERR2230093.contigs.RAST.CDS.2728

71. 5-methyl-trans-hex-2-enoyl-ACPNAD+ oxidoreductase (A-specific), EC 1.3.1.9
   5-methyl-trans-hex-2-enoyl-ACP + H+ + NADH -> 5-methyl-hexanoyl-ACP + NAD+  (cytosol)
   Genes: ERR2230093.contigs.RAST.CDS.2728

72. enoyl-[acyl-carrier-protein] reductase (NADH) (n-C6:0), EC 1.3.1.9
   H+ + NADH + trans-Hex-2-enoyl-[acyl-carrier protein] -> Hexanoyl-ACP (n-C6:0ACP) + NAD+  (cytosol)
   Genes: ERR2230093.contigs.RAST.CDS.2728

73. 6-methyl-trans-hept-2-enoyl-ACPNAD+ oxidoreductase (A-specific), EC 1.3.1.9
   6-methyl-trans-hept-2-enoyl-ACP + H+ + NADH -> 6-methyl-heptanoyl-ACP + NAD+  (cytosol)
   Genes: ERR2230093.contigs.RAST.CDS.2728

74. 6-methyl-trans-oct-2-enoyl-ACPNAD+ oxidoreductase (A-specific), EC 1.3.1.9
   6-methyl-trans-oct-2-enoyl-ACP + H+ + NADH -> 6-methyl-octanoyl-ACP + NAD+  (cytosol)
   Genes: ERR2230093.contigs.RAST.CDS.2728

75. 7-methyl-trans-oct-2-enoyl-ACPNAD+ oxidoreductase (A-specific), EC 1.3.1.9
   7-methyl-trans-oct-2-enoyl-ACP + H+ + NADH -> 7-methyl-octanoyl-ACP + NAD+  (cytosol)
   Genes: ERR2230093.contigs.RAST.CDS.2728

76. enoyl-[acyl-carrier-protein] reductase (NADH) (n-C8:0), EC 1.3.1.9
   H+ + NADH + trans-Oct-2-enoyl-[acyl-carrier protein] -> NAD+ + Octanoyl-ACP (n-C8:0ACP)  (cytosol)
   Genes: ERR2230093.contigs.RAST.CDS.2728

77. 8-methyl-trans-dec-2-enoyl-ACPNAD+ oxidoreductase (A-specific), EC 1.3.1.9
   8-methyl-trans-dec-2-enoyl-ACP + H+ + NADH -> 8-methyl-decanoyl-ACP + NAD+  (cytosol)
   Genes: ERR2230093.contigs.RAST.CDS.2728

78. 8-methyl-trans-non-2-enoyl-ACPNAD+ oxidoreductase (A-specific), EC 1.3.1.9
   8-methyl-trans-non-2-enoyl-ACP + H+ + NADH -> 8-methyl-nonanoyl-ACP + NAD+  (cytosol)
   Genes: ERR2230093.contigs.RAST.CDS.2728

79. 9-methyl-trans-dec-2-enoyl-ACPNAD+ oxidoreductase (A-specific), EC 1.3.1.9
   9-methyl-trans-dec-2-enoyl-ACP + H+ + NADH -> 9-methyl-decanoyl-ACP + NAD+  (cytosol)
   Genes: ERR2230093.contigs.RAST.CDS.2728

80. Fatty-Acid- Coenzyme A Ligase (Tetradecanoate), EC 6.2.1.3
   ATP + CoA + tetradecanoate (n-C14:0) -> AMP + Diphosphate + Tetradecanoyl-CoA (n-C14:0CoA)  (cytosol)
   Genes: ERR2230093.contigs.RAST.CDS.424 or ERR2230093.contigs.RAST.CDS.2337 or ERR2230093.contigs.RAST.CDS.1311

81. C160 Fatty Acid Activation, EC 6.2.1.3
   ATP + CoA + Hexadecanoate (n-C16:0) -> AMP + Palmitoyl-CoA (n-C16:0CoA) + Diphosphate  (cytosol)
   Genes: ERR2230093.contigs.RAST.CDS.424 or ERR2230093.contigs.RAST.CDS.1311 or ERR2230093.contigs.RAST.CDS.2337

82. Fatty-Acid- Coenzyme A Ligase (Hexadecenoate)
   ATP + CoA + Hexadecenoate (n-C16:1) <-> AMP + Hexadecenoyl-CoA (n-C16:1CoA) + Diphosphate  (cytosol)
   Genes: ERR2230093.contigs.RAST.CDS.1311 or ERR2230093.contigs.RAST.CDS.2337 or ERR2230093.contigs.RAST.CDS.424

83. C180 Fatty Acid Activation, EC 6.2.1.3
   ATP + CoA + octadecanoate (n-C18:0) -> AMP + Diphosphate + Stearoyl-CoA (n-C18:0CoA)  (cytosol)
   Genes: ERR2230093.contigs.RAST.CDS.424 or ERR2230093.contigs.RAST.CDS.2337 or ERR2230093.contigs.RAST.CDS.1311

84. C181 Fatty Acid Activation, EC 6.2.1.3
   ATP + CoA + octadecenoate (n-C18:1) -> AMP + Octadecenoyl-CoA (n-C18:1CoA) + Diphosphate  (cytosol)
   Genes: ERR2230093.contigs.RAST.CDS.424 or ERR2230093.contigs.RAST.CDS.1311 or ERR2230093.contigs.RAST.CDS.2337

85. fatty-acid--CoA ligase (ANTEISO15), EC 6.2.1.3
   ATP + CoA + Fatty acid (Anteiso-C15:0) <-> fa4coa,Anteiso-C15:0 CoA Anteisopentadecanoyl-CoA + AMP + Diphosphate  (cytosol)
   Genes: ERR2230093.contigs.RAST.CDS.424 or ERR2230093.contigs.RAST.CDS.2337 or ERR2230093.contigs.RAST.CDS.1311

86. fatty-acid--CoA ligase (ISO14), EC 6.2.1.3
   ATP + CoA + Fatty acid (Iso-C14:0) <-> AMP + fa1coa,Iso-C14:0 CoA Isotetradecanoyl-CoA + Diphosphate  (cytosol)
   Genes: ERR2230093.contigs.RAST.CDS.1311 or ERR2230093.contigs.RAST.CDS.2337 or ERR2230093.contigs.RAST.CDS.424

87. fatty-acid--CoA ligase (ISO15), EC 6.2.1.3
   ATP + CoA + Fatty acid (Iso-C15:0) <-> AMP + fa3coa,Iso-C15:0 CoA Isopentadecanoyl-CoA + Diphosphate  (cytosol)
   Genes: ERR2230093.contigs.RAST.CDS.1311 or ERR2230093.contigs.RAST.CDS.2337 or ERR2230093.contigs.RAST.CDS.424

88. fatty-acid--CoA ligase (ISO16), EC 6.2.1.3
   ATP + CoA + Fatty acid (iso-C16:0) <-> AMP + fa6coa,Iso-C16:0 CoA Isohexadecanoyl-CoA + Diphosphate  (cytosol)
   Genes: ERR2230093.contigs.RAST.CDS.2337 or ERR2230093.contigs.RAST.CDS.1311 or ERR2230093.contigs.RAST.CDS.424

89. b-ketoacyl synthetase (Iso-C17:0), EC 2.3.1.41
   17 H+ + Isovaleryl-CoA + 6 Malonyl-CoA + 12 NADPH -> 6 CO2 + 7 CoA + Fatty acid (Iso-C17:0) + 5 H2O + 12 NADP+  (cytosol)

90. fatty-acid--CoA ligase (ISO17), EC 6.2.1.3
   ATP + CoA + Fatty acid (Iso-C17:0) <-> AMP + fa11coa, Iso-C17:0 CoA Isoheptadecanoyl-CoA + Diphosphate  (cytosol)
   Genes: ERR2230093.contigs.RAST.CDS.424 or ERR2230093.contigs.RAST.CDS.1311 or ERR2230093.contigs.RAST.CDS.2337

91. b-ketoacyl synthetase (Anteiso-C17:0), EC 2.3.1.41
   2-methylbutanoyl-CoA(4-) + 17 H+ + 6 Malonyl-CoA + 12 NADPH -> 6 CO2 + 7 CoA + Fatty acid (Anteiso-C17:0) + 5 H2O + 12 NADP+  (cytosol)

92. fatty-acid--CoA ligase (ANTEISO17), EC 6.2.1.3
   ATP + CoA + Fatty acid (Anteiso-C17:0) <-> fa12coa,Anteiso-C17:0 CoA Anteisoheptadecanoyl-CoA + AMP + Diphosphate  (cytosol)
   Genes: ERR2230093.contigs.RAST.CDS.2337 or ERR2230093.contigs.RAST.CDS.1311 or ERR2230093.contigs.RAST.CDS.424

Genes: ERR2230093.contigs.RAST.CDS.1747, ERR2230093.contigs.RAST.CDS.1756, ERR2230093.contigs.RAST.CDS.1229, ERR2230093.contigs.RAST.CDS.2539, ERR2230093.contigs.RAST.CDS.939, ERR2230093.contigs.RAST.CDS.1748, ERR2230093.contigs.RAST.CDS.1749, ERR2230093.contigs.RAST.CDS.1755, ERR2230093.contigs.RAST.CDS.2728, ERR2230093.contigs.RAST.CDS.424, ERR2230093.contigs.RAST.CDS.2337, ERR2230093.contigs.RAST.CDS.1311

Subsystem: Fatty acid synthesis